A KEGG organism pathway
Organism: Phreatobacter stygius (Prokaryotes > Bacteria > Alphaproteobacteria > Phreatobacter)
Projected from a reference pathway through KEGG orthologs, so not all of it need apply to this organism.

## Reaction sequence 1 (genes listed for only part of it)
Step 1: Nitrate => Nitrite. Reaction R00791 or R00794 or R00796 or R00798. No gene is listed for this step.
Step 2: Nitrite => Ammonia. Ammonia + 2 H2O + 6 Oxidized ferredoxin <=> Nitrite + 6 Reduced ferredoxin + 6 H+ (R00790, EC 1.7.7.1). Catalysed by ferredoxin-nitrite reductase: E8M01_30650. Alternatively: Ammonia + 3 NAD+ + 2 H2O <=> Nitrite + 3 NADH + 3 H+ (R00787, EC 1.7.1.4). Catalysed by nitrite reductase [NAD(P)H] large subunit: E8M01_12045. Alternatively: Ammonia + 3 NADP+ + 2 H2O <=> Nitrite + 3 NADPH + 3 H+ (R00789, EC 1.7.1.4). Catalysed by nitrite reductase [NAD(P)H] large subunit: E8M01_12045.

## Further reactions
* Ammonia => L-Glutamine. ATP + L-Glutamate + Ammonia <=> ADP + Orthophosphate + L-Glutamine (R00253, EC 6.3.1.2). Catalysed by glutamine synthetase: E8M01_28720, glnA (E8M01_34565).
* L-Glutamate <=> Ammonia. L-Glutamate + NAD+ + H2O <=> 2-Oxoglutarate + Ammonia + NADH + H+ (R00243, EC 1.4.1.2). Catalysed by glutamate dehydrogenase: E8M01_10780.
* L-Glutamate <=> Ammonia. L-Glutamate + NADP+ + H2O <=> 2-Oxoglutarate + Ammonia + NADPH + H+ (R00248, EC 1.4.1.13). Catalysed by glutamate synthase (NADPH) large chain: gltB (E8M01_06050); glutamate synthase (NADPH) small chain: E8M01_06055.
* L-Glutamine => L-Glutamate. 2 L-Glutamate + NADP+ <=> L-Glutamine + 2-Oxoglutarate + NADPH + H+ (R00114, EC 1.4.1.13). Catalysed by glutamate synthase (NADPH) large chain: gltB; glutamate synthase (NADPH) small chain: E8M01_06055.
* CO2 => HCO3-. HCO3- + H+ <=> CO2 + H2O (R10092, EC 4.2.1.1). Catalysed by carbonic anhydrase: E8M01_10860, E8M01_19065, E8M01_25330.
* HCO3- + Cyanate => Carbamate. Cyanate + H+ + HCO3- <=> CO2 + Carbamate (R03546, EC 4.2.1.104). Catalysed by cyanate lyase: cynS (E8M01_05650).
* 2-Nitropropane => Nitrite. Ethylnitronate + Oxygen + Reduced FMN <=> Acetaldehyde + Nitrite + FMN + H2O (R00025, EC 1.13.12.16). Catalysed by nitronate monooxygenase: E8M01_05870, E8M01_15305, E8M01_21240.
* Formamide => Ammonia + Formate. Formamide + H2O <=> Formate + Ammonia (R00524, EC 3.5.1.49). Catalysed by formamidase: E8M01_06820.
* Nitrile => Ammonia. Nitrile + 2 H2O <=> Carboxylate + Ammonia (R00540, EC 3.5.5.1). Catalysed by nitrilase: E8M01_26605.

## Other genes on the map
* E8M01_05635: ABC transporter substrate-binding protein [K15576]
* E8M01_12030: ABC transporter substrate-binding protein [K15576]
* ntrB (E8M01_05640): nitrate ABC transporter, permease protein [K15577]
* ntrB (E8M01_12035): nitrate ABC transporter, permease protein [K15577]
* E8M01_05645: ABC transporter ATP-binding protein [K15578; EC 7.3.2.4]
* E8M01_12040: ABC transporter ATP-binding protein [K15578; EC 7.3.2.4]

The pathway described above: Nitrogen metabolism - Phreatobacter stygius
KEGG pathway pstg00910
Class: Metabolism > Energy metabolism

## Modules complete in this genome
* Assimilatory nitrate reduction, nitrate => ammonia (M00531)
